Nitrate reduction (assimilation) in Sphingomonas panacis

Class: Nitrogen metabolism. Proteins placed by automatic annotation (unreviewed entries).

Other members. Genes: AWL63_07475 (A0A1B3Z8S6)
